A KEGG organism pathway
Organism: Cellulomonas chengniuliangii (Prokaryotes > Bacteria > Actinomycetota > Cellulomonas)
The steps and any description are KEGG's general ones. This genome's genes are matched to them by orthology.

## Reaction sequence 1
1) Pyruvate => (S)-2-Acetolactate. (S)-2-Acetolactate + CO2 <=> 2 Pyruvate (R00226, EC 2.2.1.6). Catalysed by acetolactate synthase I/II/III large subunit: NP064_05270; acetolactate synthase I/III small subunit: ilvN (NP064_05280).
2) (S)-2-Acetolactate <=> 3-Hydroxy-3-methyl-2-oxobutanoic acid (R05071, EC 1.1.1.86). Catalysed by ketol-acid reductoisomerase: ilvC (NP064_05285).
3) 3-Hydroxy-3-methyl-2-oxobutanoic acid <=> (R)-2,3-Dihydroxy-3-methylbutanoate. (R)-2,3-Dihydroxy-3-methylbutanoate + NADP+ <=> 3-Hydroxy-3-methyl-2-oxobutanoic acid + NADPH + H+ (R04440, EC 1.1.1.86). Catalysed by ketol-acid reductoisomerase: ilvC.
- Alternative to steps 2-3: (S)-2-Acetolactate => (R)-2,3-Dihydroxy-3-methylbutanoate. (R)-2,3-Dihydroxy-3-methylbutanoate + NADP+ <=> (S)-2-Acetolactate + NADPH + H+ (R04439, EC 1.1.1.86). Catalysed by ketol-acid reductoisomerase: ilvC.
4) (R)-2,3-Dihydroxy-3-methylbutanoate => 3-Methyl-2-oxobutanoic acid. (R)-2,3-Dihydroxy-3-methylbutanoate <=> 3-Methyl-2-oxobutanoic acid + H2O (R04441, EC 4.2.1.9). Catalysed by dihydroxy-acid dehydratase: ilvD (NP064_05265), ilvD (NP064_07625).
5) 3-Methyl-2-oxobutanoic acid => L-Valine. L-Valine + 2-Oxoglutarate <=> 3-Methyl-2-oxobutanoic acid + L-Glutamate (R01214, EC 2.6.1.42). Catalysed by branched-chain amino acid aminotransferase: NP064_05300, NP064_07660.
6) New starting compound: 2-Oxobutanoate => (S)-2-Aceto-2-hydroxybutanoate. Pyruvate + 2-Oxobutanoate <=> (S)-2-Aceto-2-hydroxybutanoate + CO2 (R08648, EC 2.2.1.6). Catalysed by acetolactate synthase I/II/III large subunit: NP064_05270; acetolactate synthase I/III small subunit: ilvN.
7) (S)-2-Aceto-2-hydroxybutanoate <=> (R)-3-Hydroxy-3-methyl-2-oxopentanoate (R05069, EC 1.1.1.86). Catalysed by ketol-acid reductoisomerase: ilvC.
8) (R)-3-Hydroxy-3-methyl-2-oxopentanoate <=> (R)-2,3-Dihydroxy-3-methylpentanoate. (R)-2,3-Dihydroxy-3-methylpentanoate + NADP+ <=> (R)-3-Hydroxy-3-methyl-2-oxopentanoate + NADPH + H+ (R05068, EC 1.1.1.86). Catalysed by ketol-acid reductoisomerase: ilvC.
9) (R)-2,3-Dihydroxy-3-methylpentanoate => (S)-3-Methyl-2-oxopentanoic acid. (R)-2,3-Dihydroxy-3-methylpentanoate <=> (S)-3-Methyl-2-oxopentanoic acid + H2O (R05070, EC 4.2.1.9). Catalysed by dihydroxy-acid dehydratase: ilvD.
10) (S)-3-Methyl-2-oxopentanoic acid => L-Isoleucine. L-Isoleucine + 2-Oxoglutarate <=> (S)-3-Methyl-2-oxopentanoic acid + L-Glutamate (R02199, EC 2.6.1.42). Catalysed by branched-chain amino acid aminotransferase: NP064_05300, NP064_07660.

## Reaction sequence 2
1) 3-Methyl-2-oxobutanoic acid + Acetyl-CoA => alpha-Isopropylmalate. alpha-Isopropylmalate + CoA <=> Acetyl-CoA + 3-Methyl-2-oxobutanoic acid + H2O (R01213, EC 2.3.3.13). Catalysed by 2-isopropylmalate synthase: cimA (NP064_05305), leuA (NP064_06005).
2) alpha-Isopropylmalate <=> (2R,3S)-3-Isopropylmalate. alpha-Isopropylmalate <=> 2-Isopropylmaleate + H2O (R03968, EC 4.2.1.33). Catalysed by 3-isopropylmalate/(R)-2-methylmalate dehydratase large subunit: leuC (NP064_05440); 3-isopropylmalate/(R)-2-methylmalate dehydratase small subunit: leuD (NP064_05445). Then: (2R,3S)-3-Isopropylmalate <=> 2-Isopropylmaleate + H2O (R04001, EC 4.2.1.33). Catalysed by 3-isopropylmalate/(R)-2-methylmalate dehydratase large subunit: leuC; 3-isopropylmalate/(R)-2-methylmalate dehydratase small subunit: leuD.
3) (2R,3S)-3-Isopropylmalate => 4-Methyl-2-oxopentanoate. (2R,3S)-3-Isopropylmalate + NAD+ <=> (2S)-2-Isopropyl-3-oxosuccinate + NADH + H+ (R04426, EC 1.1.1.85). Catalysed by 3-isopropylmalate dehydrogenase: NP064_05295. Then: 4-Methyl-2-oxopentanoate + CO2 <=> (2S)-2-Isopropyl-3-oxosuccinate (R01652). Non-enzymatic.

## Reaction sequence 3 (genes listed for only part of it)
1) Pyruvate => (R)-2-Methylmalate. Reaction R07399. No gene is listed for this step.
2) (R)-2-Methylmalate => 2-Methylmaleate. (R)-2-Methylmalate <=> 2-Methylmaleate + H2O (R03896, EC 4.2.1.35). Catalysed by 3-isopropylmalate/(R)-2-methylmalate dehydratase large subunit: leuC; 3-isopropylmalate/(R)-2-methylmalate dehydratase small subunit: leuD.
3) 2-Methylmaleate => D-erythro-3-Methylmalate. 2-Methylmaleate + H2O <=> D-erythro-3-Methylmalate (R03898, EC 4.2.1.35). Catalysed by 3-isopropylmalate/(R)-2-methylmalate dehydratase large subunit: leuC; 3-isopropylmalate/(R)-2-methylmalate dehydratase small subunit: leuD.
4) D-erythro-3-Methylmalate => 2-Oxobutanoate. 2-Oxobutanoate + CO2 + NADH + H+ <=> D-erythro-3-Methylmalate + NAD+ (R00994, EC 1.1.1.85). Catalysed by 3-isopropylmalate dehydrogenase: NP064_05295.

## Further reactions
- L-Threonine => 2-Oxobutanoate. L-Threonine <=> 2-Oxobutanoate + Ammonia (R00996, EC 4.3.1.19). Catalysed by threonine dehydratase: ilvA (NP064_04200).
- L-Leucine <=> 4-Methyl-2-oxopentanoate. L-Leucine + 2-Oxoglutarate <=> 4-Methyl-2-oxopentanoate + L-Glutamate (R01090, EC 2.6.1.42). Catalysed by branched-chain amino acid aminotransferase: NP064_05300, NP064_07660.

Name of this pathway: Valine, leucine and isoleucine biosynthesis - Cellulomonas chengniuliangii
KEGG pathway cche00290
Class: Metabolism > Amino acid metabolism

## Modules complete in this genome
- Valine/isoleucine biosynthesis, pyruvate => valine / 2-oxobutanoate => isoleucine (M00019)
- Isoleucine biosynthesis, threonine => 2-oxobutanoate => isoleucine (M00570)
- Leucine biosynthesis, 2-oxoisovalerate => 2-oxoisocaproate (M00432)
